Organism: Peptoniphilus faecalis. Proteins placed by automatic annotation (unreviewed entries).

Sub-pathway: L-serine from 3-phospho-D-glycerate
Step 1 of 3: phosphoglycerate dehydrogenase (EC 1.1.1.95); 2-oxoglutarate reductase (EC 1.1.1.399). Genes: BIV18_05110 (A0A1U7M264)
  (2R)-3-phosphoglycerate + NAD(+) = 3-phosphooxypyruvate + NADH + H(+) [RHEA:12641]
  (R)-2-hydroxyglutarate + NAD(+) = 2-oxoglutarate + NADH + H(+) [RHEA:49612]
Step 2 of 3: phosphoserine transaminase (EC 2.6.1.52). Genes: serC (BIV18_05115, A0A1U7LZU3)
  O-phospho-L-serine + 2-oxoglutarate = 3-phosphooxypyruvate + L-glutamate [RHEA:14329]
  4-(phosphooxy)-L-threonine + 2-oxoglutarate = (R)-3-hydroxy-2-oxo-4-phosphooxybutanoate + L-glutamate [RHEA:16573]

Pathway: L-serine biosynthesis (amino-acid biosynthesis) in Peptoniphilus faecalis.
